Lipoprotein biosynthesis (diacylglyceryl transfer) in Sodalis praecaptivus

Class: Protein modification. Proteins placed by automatic annotation (unreviewed entries).

Member: phosphatidylglycerol--prolipoprotein diacylglyceryl transferase (EC 2.5.1.145). Genes: lgt (Sant_0854, W0HTV6)
  L-cysteinyl-[prolipoprotein] + a 1,2-diacyl-sn-glycero-3-phospho-(1'-sn-glycerol) = an S-1,2-diacyl-sn-glyceryl-L-cysteinyl-[prolipoprotein] + sn-glycerol 1-phosphate + H(+) [RHEA:56712]
